Organism: Secundilactobacillus malefermentans. Proteins placed by automatic annotation (unreviewed entries).

Member: UDP-glucose 4-epimerase (EC 5.1.3.2). Genes: C5L31_001821 (A0A4R5NSP3)
  UDP-alpha-D-glucose = UDP-alpha-D-galactose [RHEA:22168]

Pathway: galactose metabolism (carbohydrate metabolism) in Secundilactobacillus malefermentans.
